Nitrogen metabolism in Balneola vulgaris DSM 17893
Subsystem of EMBL GEMs Balneola vulgaris DSM 17893, a genome-scale metabolic model of Balneola vulgaris DSM 17893. It holds 6 reactions and 3 genes.
The model file names no subsystems; reactions are grouped by the subsystem or pathway that their identifiers have in BiGG, VMH, KEGG or MetaCyc, so a group may be only a fragment of its pathway.

1. Agmatine deaminase (AGMDA), EC 3.5.3.12
   Agmatine + H2O => H+ + Ammonium + N-Carbamoylputrescine  (cytosol)
   Genes: WP_026167163.1

2. N-carbamoylputrescine amidohydrolase (CBPAH)
   2 H+ + 2 H2O + N-Carbamoylputrescine => Bicarbonate + Ammonium + Putrescine  (cytosol)
   Genes: WP_018126797.1

3. GLYCL 2 (GLYCL_2), EC 2.1.2.10
   CO2 + 5,10-Methylenetetrahydrofolate + NADH + Ammonium => Glycine + NAD+ + 5,6,7,8-Tetrahydrofolate  (cytosol)
   Genes: WP_018127526.1

4. Nitrate reductase (Ubiquinol-8) (NO3R1bpp)
   Ubiquinol-8 [cytosol] + Nitrate [periplasm] => Ubiquinone-8 [cytosol] + H2O [periplasm] + Nitrite [periplasm]

5. Nitrite Reductase (Ubiquinole-8, periplasm) (NTRIR3pp)
   3 Ubiquinol-8 [cytosol] + 2 H+ [periplasm] + Nitrite [periplasm] => 3 Ubiquinone-8 [cytosol] + 2 H2O [periplasm] + Ammonium [periplasm]

6. Nitrite Reductase (Menaquinole-8, periplasm) (NTRIR4pp)
   3 Menaquinol 8 [cytosol] + 2 H+ [periplasm] + Nitrite [periplasm] => 3 Menaquinone 8 [cytosol] + 2 H2O [periplasm] + Ammonium [periplasm]